A KEGG organism pathway
Organism: Streptomyces bungoensis E-12
The steps and any description are KEGG's general ones. This genome's genes are matched to them by orthology.
Only part of this genome's gene assignments is listed here.

Reactions
UDP-alpha-D-galactose <=> UDP-glucose. UDP-glucose <=> UDP-alpha-D-galactose (R00291, EC 5.1.3.2). Catalysed by UDP-glucose 4-epimerase: galE_1 (ACETH9_27590), galE_2 (ACETH9_29070), ACETH9_40340, galE_3 (ACETH9_62640).
D-Glucose 1-phosphate <=> alpha-D-Glucose 6-phosphate (R00959, EC 5.4.2.2). Catalysed by phosphoglucomutase: pgm (ACETH9_04630).

This pathway is Galactose metabolism - Streptomyces bungoensis E-12.
KEGG pathway sbun00052
Class: Metabolism > Carbohydrate metabolism
